L-lysine biosynthesis via DAP pathway in Planococcus salinus

Class: Amino-acid biosynthesis. Proteins placed by automatic annotation (unreviewed entries).

Sub-pathway: (S)-tetrahydrodipicolinate from L-aspartate
Step 1 of 4: aspartate kinase (EC 2.7.2.4). Genes: EEX84_14865 (A0A3M8P5A3), EEX84_00660 (A0A3M8PCQ1)
  L-aspartate + ATP = 4-phospho-L-aspartate + ADP [RHEA:23776]
Step 2 of 4: aspartate-semialdehyde dehydrogenase (EC 1.2.1.11). Genes: asd (EEX84_03960, A0A3M8PA48)
  L-aspartate 4-semialdehyde + phosphate + NADP(+) = 4-phospho-L-aspartate + NADPH + H(+) [RHEA:24284]
Step 3 of 4: 4-hydroxy-tetrahydrodipicolinate synthase (EC 4.3.3.7). Genes: dapA (EEX84_07020, A0A3M8P955)
  L-aspartate 4-semialdehyde + pyruvate = (2S,4S)-4-hydroxy-2,3,4,5-tetrahydrodipicolinate + H2O + H(+) [RHEA:34171]
Step 4 of 4: 4-hydroxy-tetrahydrodipicolinate reductase (EC 1.17.1.8). Genes: dapB (EEX84_03430, A0A3M8P9X7)
  (S)-2,3,4,5-tetrahydrodipicolinate + NAD(+) + H2O = (2S,4S)-4-hydroxy-2,3,4,5-tetrahydrodipicolinate + NADH + H(+) [RHEA:35323]
  (S)-2,3,4,5-tetrahydrodipicolinate + NADP(+) + H2O = (2S,4S)-4-hydroxy-2,3,4,5-tetrahydrodipicolinate + NADPH + H(+) [RHEA:35331]

Sub-pathway: LL-2,6-diaminopimelate from (S)-tetrahydrodipicolinate (acetylase route)
Step 1 of 3: tetrahydrodipicolinate N-acetyltransferase (EC 2.3.1.89). Genes: dapD (EEX84_14390, A0A3M8P4H2)
  (S)-2,3,4,5-tetrahydrodipicolinate + acetyl-CoA + H2O = L-2-acetamido-6-oxoheptanedioate + CoA [RHEA:13085]

Sub-pathway: DL-2,6-diaminopimelate from LL-2,6-diaminopimelate
Step 1 of 1: diaminopimelate epimerase (EC 5.1.1.7). Genes: dapF (EEX84_03120, A0A3M8PAL5)
  (2S,6S)-2,6-diaminopimelate = meso-2,6-diaminopimelate [RHEA:15393]

Sub-pathway: L-lysine from DL-2,6-diaminopimelate
Step 1 of 1: diaminopimelate decarboxylase (EC 4.1.1.20). Genes: lysA (EEX84_03700, A0A3M8PA16)
  meso-2,6-diaminopimelate + H(+) = L-lysine + CO2 [RHEA:15101]
